DTDP-L-rhamnose biosynthesis in Geodermatophilus siccatus

Class: Carbohydrate biosynthesis. Proteins placed by automatic annotation (unreviewed entries).

Other members. Genes: SAMN05660642_00403 (A0A1G9LGI1)
